AGORA2 Haemophilus influenzae 477: Tryptophan metabolism
Organism: Haemophilus influenzae 477
9 reactions and 7 genes.
Reactions are grouped by the subsystem they have in other AGORA2 strains.

1. Acetyl Coenzyme A C-Acetyltransferase (ACACT1r), EC 2.3.1.9
   2 Acetyl-CoA <=> Acetoacetyl-CoA + CoA  (cytoplasm)
   Genes: Haemophilus_influenzae_477__.RAST.CDS.951

2. anthranilate synthase (ANS), EC 4.1.3.27
   chorismate + L-glutamine => anthranilate + L-glutamate + H+ + Pyruvate  (cytoplasm)
   Genes: Haemophilus_influenzae_477__.RAST.CDS.283 and Haemophilus_influenzae_477__.RAST.CDS.284

3. anthranilate phosphoribosyltransferase (ANPRT), EC 2.4.2.18
   anthranilate + 5-Phospho-alpha-D-ribose 1-diphosphate => Diphosphate + N-(5-Phospho-D-ribosyl)anthranilate  (cytoplasm)
   Genes: Haemophilus_influenzae_477__.RAST.CDS.281

4. phosphoribosylanthranilate isomerase (PRAI), EC 5.3.1.24
   N-(5-Phospho-D-ribosyl)anthranilate <=> 1-(2-Carboxyphenylamino)-1-deoxy-D-ribulose 5-phosphate  (cytoplasm)
   Genes: Haemophilus_influenzae_477__.RAST.CDS.280

5. indole-3-glycerol-phosphate synthase (IGPS), EC 4.1.1.48
   1-(2-Carboxyphenylamino)-1-deoxy-D-ribulose 5-phosphate + H+ => C-(3-Indolyl)-glycerol 3-phosphate + CO2 + H2O  (cytoplasm)
   Genes: Haemophilus_influenzae_477__.RAST.CDS.280

6. tryptophan synthase (indoleglycerol phosphate) (TRPS1), EC 4.2.1.20
   C-(3-Indolyl)-glycerol 3-phosphate + L-serine => Glyceraldehyde 3-phosphate + H2O + L-tryptophan  (cytoplasm)
   Genes: Haemophilus_influenzae_477__.RAST.CDS.221 and Haemophilus_influenzae_477__.RAST.CDS.220

7. (1S,2R)-1-C-(indol-3-yl)glycerol 3-phosphate (TRPS3r), EC 4.2.1.20
   C-(3-Indolyl)-glycerol 3-phosphate <=> Glyceraldehyde 3-phosphate + Indole  (cytoplasm)
   Genes: Haemophilus_influenzae_477__.RAST.CDS.220 and Haemophilus_influenzae_477__.RAST.CDS.221

8. tryptophan synthase (indole) (TRPS2), EC 4.2.1.122, 4.2.1.20
   Indole + L-serine => H2O + L-tryptophan  (cytoplasm)
   Genes: Haemophilus_influenzae_477__.RAST.CDS.221 and Haemophilus_influenzae_477__.RAST.CDS.220

9. anthranilate synthase 2 (ANS2), EC 4.1.3.27
   chorismate + Ammonium => anthranilate + H2O + H+ + Pyruvate  (cytoplasm)
   Genes: Haemophilus_influenzae_477__.RAST.CDS.283 and Haemophilus_influenzae_477__.RAST.CDS.284